L-cysteine biosynthesis I

Organism: Marchantia polymorpha
Source: MpolymorphaCyc enzyme list, placed on PMN pathways by enzyme name (computationally predicted pathway/genome database)

Reaction steps:
1. L-serine + acetyl-CoA => O-acetyl-L-serine + coenzyme A (EC 2.3.1.30; SERINE-O-ACETTRAN-RXN)
   enzyme: serine acetyltransferase, encoded by Mapoly0076s0098, Mapoly0010s0095, Mapoly0029s0059
2. O-acetyl-L-serine + hydrogen sulfide => L-cysteine + acetate + H+ (EC 2.5.1.47; ACSERLY-RXN)
   enzyme: O-acetylserine sulfhydrylase, encoded by Mapoly0066s0007, Mapoly0003s0133, Mapoly0001s0214, Mapoly0004s0307, Mapoly0001s0224, Mapoly0002s0302, Mapoly0008s0245

Genes (10): Mapoly0076s0098, Mapoly0010s0095, Mapoly0029s0059, Mapoly0066s0007, Mapoly0003s0133, Mapoly0001s0214, Mapoly0004s0307, Mapoly0001s0224, Mapoly0002s0302, Mapoly0008s0245

Identifier: CYSTSYN-PWY
Pathway class: L-cysteine Biosynthesis
Linked pathways: L-cysteine -> L-methionine biosynthesis I; L-serine -> L-serine biosynthesis I
Evidence in the reference record: experimental

Summary (from the reference record of this pathway):
Cysteine biosynthesis represents the final step of sulfate assimilatory reduction and the sole entry point of reduced sulfur into an organic form in plants. Serine provides the amino acid backbone for cysteine synthesis which proceeds via the acetyl-activated intermediate O-acetylserine. Cysteine is not only a protein constituent, but a substrate for methionine biosynthesis, and a precursor for the synthesis of essential molecules such as glutathione, thiamine, biotin and coenzyme A. Both enzymes and the whole pathway occur in plastids, cytosol, and mitochondria. There are possible cross-talk and compensation of cysteine biosynthesis among the three subcellular locations[PMID 17293560]. Regulation mechanisms (reviewed in[PMID 16386330]): SAT activity limits the rate of cysteine formation. The cytosolic SAT isoforms are feedback inhibited by cysteine. In addition, SAT activity is regulated via the cysteine synthase complex (CSC) which consists of a dimmer of homotrimer SAT and a homodimer OAS-TL. By forming the complex, SAT becomes active whereas OAS-TL becomes inactive. When sulfide is in limited supply and OAS accumulates, it triggers the dissociation of the CSC complex. Thus SAT becomes inactive and consequently the consumption of serine and acetyl-CoA stops. The Arabidopsis genome contains five SAT genes and nine OAS-TL genes. SAT1, 3 and 5 are the predominantly expressed isoforms. The high Km of SAT2 and 4 suggests these two isoforms not likely important for cysteine biosynthesis in vivo[PMID 15579666]. OAS-TL A1, B and C are the three most expressed OAS-TL genes and the activities of the three isoforms have been characterized[PMID 10940562].
